Organism: Halomonas halmophila. Proteins placed by automatic annotation (unreviewed entries).

Sub-pathway: 2,5-dioxopentanoate from D-glucarate
Step 2 of 2: 5-dehydro-4-deoxyglucarate dehydratase (EC 4.2.1.41). Genes: HHA01_03870 (A0A4Y4F1B7)
  5-dehydro-4-deoxy-D-glucarate + H(+) = 2,5-dioxopentanoate + CO2 + H2O [RHEA:24608]

Pathway: D-glucarate degradation (carbohydrate acid metabolism) in Halomonas halmophila.
